L-serine biosynthesis in Allochromatium vinosum DSM 180

Class: Amino-acid biosynthesis. Proteins placed by automatic annotation (unreviewed entries).

Sub-pathway: L-serine from 3-phospho-D-glycerate
Step 2 of 3: phosphoserine transaminase (EC 2.6.1.52). Genes: serC (Alvin_1956, D3RUM1), serC (Alvin_1986, D3RUQ1)
  O-phospho-L-serine + 2-oxoglutarate = 3-phosphooxypyruvate + L-glutamate [RHEA:14329]
  4-(phosphooxy)-L-threonine + 2-oxoglutarate = (R)-3-hydroxy-2-oxo-4-phosphooxybutanoate + L-glutamate [RHEA:16573]
Step 3 of 3: phosphoserine phosphatase (EC 3.1.3.3). Genes: Alvin_2518 (D3RP38)
  O-phospho-L-serine + H2O = L-serine + phosphate [RHEA:21208]
  O-phospho-D-serine + H2O = D-serine + phosphate [RHEA:24873]
